L-arginine biosynthesis in Tardiphaga robiniae

Class: Amino-acid biosynthesis. Proteins placed by automatic annotation (unreviewed entries).

Sub-pathway: N(2)-acetyl-L-ornithine from L-glutamate
Step 1 of 4: amino-acid N-acetyltransferase (EC 2.3.1.1); glutamate N-acetyltransferase (EC 2.3.1.35). Genes: argJ (A4A58_02110, A0A164B805)
  L-glutamate + acetyl-CoA = N-acetyl-L-glutamate + CoA + H(+) [RHEA:24292]
  N(2)-acetyl-L-ornithine + L-glutamate = N-acetyl-L-glutamate + L-ornithine [RHEA:15349]
Step 2 of 4: acetylglutamate kinase (EC 2.7.2.8). Genes: argB (A4A58_05770, A0A163Z502)
  N-acetyl-L-glutamate + ATP = N-acetyl-L-glutamyl 5-phosphate + ADP [RHEA:14629]
Step 3 of 4: N-acetyl-gamma-glutamyl-phosphate reductase (EC 1.2.1.38). Genes: argC (A4A58_13860, A0A163XVW8)
  N-acetyl-L-glutamate 5-semialdehyde + phosphate + NADP(+) = N-acetyl-L-glutamyl 5-phosphate + NADPH + H(+) [RHEA:21588]
Step 4 of 4: acetylornithine transaminase (EC 2.6.1.11). Genes: argD (A4A58_16355, A0A161QXY6)
  N(2)-acetyl-L-ornithine + 2-oxoglutarate = N-acetyl-L-glutamate 5-semialdehyde + L-glutamate [RHEA:18049]

Sub-pathway: carbamoyl phosphate from bicarbonate
Step 1 of 1: carbamoyl-phosphate synthase (glutamine-hydrolyzing) (EC 6.3.5.5). Genes: carA (A4A58_09800, A0A163YML3)
  hydrogencarbonate + L-glutamine + 2 ATP + H2O = carbamoyl phosphate + L-glutamate + 2 ADP + phosphate + 2 H(+) [RHEA:18633]
  L-glutamine + H2O = L-glutamate + NH4(+) [RHEA:15889]
Step 1 of 1: carbamoyl-phosphate synthase (glutamine-hydrolyzing) (EC 6.3.5.5); carbamoyl-phosphate synthase (ammonia) (EC 6.3.4.16). Genes: carB (A4A58_00170, A0A164AKD5)
  hydrogencarbonate + L-glutamine + 2 ATP + H2O = carbamoyl phosphate + L-glutamate + 2 ADP + phosphate + 2 H(+) [RHEA:18633]
  hydrogencarbonate + NH4(+) + 2 ATP = carbamoyl phosphate + 2 ADP + phosphate + 2 H(+) [RHEA:18029]

Sub-pathway: L-arginine from L-ornithine and carbamoyl phosphate
Step 2 of 3: argininosuccinate synthase (EC 6.3.4.5). Genes: argG (A4A58_17260, A0A163XIL4)
  L-citrulline + L-aspartate + ATP = 2-(N(omega)-L-arginino)succinate + AMP + diphosphate + H(+) [RHEA:10932]
Step 3 of 3: argininosuccinate lyase (EC 4.3.2.1). Genes: argH (A4A58_01630, A0A164B7Q9)
  2-(N(omega)-L-arginino)succinate = fumarate + L-arginine [RHEA:24020]
